Cysteine biosynthesis in Ignavibacteriales bacterium

Genome GCA_015709675.1 (Other_Bacteria); 1 of 8 orthologous groups present.

- CysK, Cysteine synthase (COG0031; EC 2.5.1.47): HRU80_08875 (QOJ28986.1, 456 aa)
Not found in this genome: CysN (COG2895), MET3 (COG2046), CysC (COG0529), CysH (COG0175), CysJ (COG0369), CysI (COG0155), CysE (COG1045)
